EMBL GEMs Kosmotoga arenicorallina S304: Transport, extracellular
Organism: Kosmotoga arenicorallina S304
27 reactions and 22 genes.
The model file names no subsystems; reactions are grouped by the subsystem or pathway that their identifiers have in BiGG, VMH, KEGG or MetaCyc, so a group may be only a fragment of its pathway.

reaction | equation | compartment | EC | gene rule | PMID
Acetoacetate transport via proton symport | Acetoacetate [extracellular space] + H+ [extracellular space] <-> Acetoacetate [cytosol] + H+ [cytosol] | several | - | - | -
Acetaldehyde reversible transport | Acetaldehyde [extracellular space] <-> Acetaldehyde [cytosol] | several | - | none (spontaneous) | -
Butyrate transport via proton symport, reversible | Butyrate (n-C4:0) [extracellular space] + H+ [extracellular space] <-> Butyrate (n-C4:0) [cytosol] + H+ [cytosol] | several | - | - | -
Benzoate transport (diffusion) | Benzoate [extracellular space] <-> Benzoate [cytosol] | several | - | none (spontaneous) | -
CO2 transporter via diffusion | CO2 [extracellular space] <-> CO2 [cytosol] | several | - | none (spontaneous) | -
Deoxyribose transport via ABC system | ATP [cytosol] + H2O [cytosol] + Deoxyribose [extracellular space] -> ADP [cytosol] + H+ [cytosol] + Phosphate [cytosol] + Deoxyribose [cytosol] | several | - | WP_068348984.1 and WP_068348989.1 and WP_068348991.1 and WP_068349046.1 | -
Ethanolamine transport via diffusion  extracellular | Ethanolamine [extracellular space] <-> Ethanolamine [cytosol] | several | - | - | -
L-fucose transport via proton symport | L-Fucose [extracellular space] + H+ [extracellular space] <-> L-Fucose [cytosol] + H+ [cytosol] | several | - | - | -
D-glucose transport in via proton symport | D-Glucose [extracellular space] + H+ [extracellular space] -> D-Glucose [cytosol] + H+ [cytosol] | several | - | WP_084251364.1 | -
H2O transport via diffusion | H2O [extracellular space] <-> H2O [cytosol] | several | - | none (spontaneous) | -
H2St | Hydrogen sulfide [extracellular space] <-> Hydrogen sulfide [cytosol] | several | - | none (spontaneous) | -
Indole transport via proton symport, reversible | H+ [extracellular space] + Indole [extracellular space] <-> H+ [cytosol] + Indole [cytosol] | several | - | - | -
L lysine reversible transport via proton symport | H+ [extracellular space] + L-Lysine [extracellular space] -> H+ [cytosol] + L-Lysine [cytosol] | several | - | - | -
Maltotetraose transport via ABC system | ATP [cytosol] + H2O [cytosol] + Maltotetraose [extracellular space] -> ADP [cytosol] + H+ [cytosol] + Maltotetraose [cytosol] + Phosphate [cytosol] | several | 3.6.3 | WP_068346568.1 and WP_068346570.1 and WP_084251470.1 | -
D mannose transport in via proton symport | H+ [extracellular space] + D-Mannose [extracellular space] -> H+ [cytosol] + D-Mannose [cytosol] | several | - | WP_084251364.1 | -
Nicotinic acid transport | Nicotinate [extracellular space] -> Nicotinate [cytosol] | several | - | - | -
Sodium proton antiporter  HNA is 11 | Sodium [cytosol] + H+ [extracellular space] -> H+ [cytosol] + Sodium [extracellular space] | several | - | WP_068347222.1 or WP_068347226.1 or WP_068347231.1 or WP_068347235.1 or WP_068348487.1 or WP_084251536.1 or (WP_068347222.1 and WP_068347224.1 and WP_068347226.1 and WP_068347228.1 and WP_068347235.1 and WP_068348490.1 and WP_068348495.1) | -
Ammonia reversible transport | Ammonium [extracellular space] <-> Ammonium [cytosol] | several | - | none (spontaneous) | -
NMN permease | NMN [extracellular space] -> NMN [cytosol] | several | - | - | -
NO transport (diffusion) | Nitric oxide [extracellular space] <-> Nitric oxide [cytosol] | several | - | - | -
O2 transport  diffusion | O2 [extracellular space] <-> O2 [cytosol] | several | - | none (spontaneous) | -
Phosphate reversible transport via symport | H+ [extracellular space] + Phosphate [extracellular space] <-> H+ [cytosol] + Phosphate [cytosol] | several | - | WP_068346667.1 or WP_084251681.1 | -
Spermidine transport out via proton antiport | Spermidine [cytosol] + H+ [extracellular space] -> H+ [cytosol] + Spermidine [extracellular space] | several | - | - | -
Succinate transport via proton symport | H+ [extracellular space] + Succinate [extracellular space] <-> H+ [cytosol] + Succinate [cytosol] | several | - | - | -
Uracil transport via facilated diffusion | Uracil [extracellular space] <-> Uracil [cytosol] | several | - | WP_084251685.1 | -
Uridine transport in via proton symport | H+ [extracellular space] + Uridine [extracellular space] -> H+ [cytosol] + Uridine [cytosol] | several | - | WP_084251617.1 | -
Xanthosine transport in via proton symport | H+ [extracellular space] + Xanthosine [extracellular space] <-> H+ [cytosol] + Xanthosine [cytosol] | several | - | WP_084251617.1 | -